Organism: Dioscorea dumetorum
Source: MapMan bin assignment (PLAZA 5.0)

Genes assigned to this bin (5):
DDU139G0003 DDU139G0009 DDU550G0214 DDU550G0261 DDU550G0530

MapMan bin: Amino acid metabolism > biosynthesis > glutamate family > glutamate-derived amino acids > gamma-aminobutyrate (GABA) > glutamate decarboxylase
Identifier: 4.1.1.1.3.1
Parent bin: Amino acid metabolism > biosynthesis > glutamate family > glutamate-derived amino acids > gamma-aminobutyrate (GABA)
